A KEGG organism pathway
Organism: Acidovorax sacchari (Prokaryotes > Bacteria > Betaproteobacteria > Acidovorax)
Derived from the reference map by orthology, which does not show that the pathway is active here.
Only part of this genome's gene assignments is listed here.

Reactions:
  Formamide => Ammonia. Formamide + H2O <=> Formate + Ammonia (R00524, EC 3.5.1.49). Catalysed by formamidase: AVXHC19_02650.
  alpha-Aminopropiononitrile => Alanine. alpha-Aminopropiononitrile + 2 H2O <=> Alanine + Ammonia (R03542, EC 3.5.5.1). Catalysed by nitrilase: AVXHC19_34700.
  gamma-Amino-gamma-cyanobutanoate => Glutamate. gamma-Amino-gamma-cyanobutanoate + 2 H2O <=> Glutamate + Ammonia (R01887, EC 3.5.5.1). Catalysed by nitrilase: AVXHC19_34700.
  3-Cyano-L-alanine => gamma-Glutamyl-beta-cyanoalanine. 3-Cyano-L-alanine + L-Glutamate <=> gamma-Glutamyl-beta-cyanoalanine + H2O (R03970, EC 2.3.2.2). Catalysed by gamma-glutamyltranspeptidase / glutathione hydrolase: ggt_1 (AVXHC19_11460).
  3-Aminopropiononitrile => gamma-Glutamyl-beta-aminopropiononitrile. 3-Aminopropiononitrile + L-Glutamate <=> gamma-Glutamyl-beta-aminopropiononitrile + H2O (R03971, EC 2.3.2.2). Catalysed by gamma-glutamyltranspeptidase / glutathione hydrolase: ggt_1.

Name of this pathway: Cyanoamino acid metabolism - Acidovorax sacchari
KEGG pathway asah00460
Class: Metabolism > Metabolism of other amino acids
